AGORA2 Bacillus halotolerans RRC 101: Fructose and mannose metabolism
Organism: Bacillus halotolerans RRC 101
24 reactions and 41 genes.

1. ATP:erythritol 4-phosphotransferase (ETLPT)
   ATP + Erythritol ⇌ ADP + D-Erythritol 4-phosphate  (cytosol)
   Genes: WP_024120714.1 or L236_RS0104215

2. Fructose-2, 6-Bisphosphate 2-Phosphatase (FBP26), EC 3.1.3.46
   beta-D-fructofuranose 2,6-bisphosphate(4-) + H2O → D-Fructose 6-phosphate + phosphate  (cytosol)
   Genes: L236_RS0103335 or WP_024122736.1

3. ADP:D-fructose-6-phosphate 1-phosphotransferase (ADP1P)
   ADP + D-Fructose 6-phosphate ⇌ AMP + D-Fructose 1,6-bisphosphate + H+  (cytosol)
   Genes: L236_RS0118140 or WP_024123070.1

4. ITP:D-fructose-6-phosphate 1-phosphotransferase (ITPF6PT)
   D-Fructose 6-phosphate + ITP(3-) ⇌ D-Fructose 1,6-bisphosphate + H+ + IDP(3-)  (cytosol)
   Genes: WP_024123593.1 or L236_RS0121130 or L236_RS0121135

5. mannitol-1-phosphate 5-dehydrogenase (M1PD), EC 1.1.1.17
   D-Mannitol 1-phosphate + NAD+ ⇌ D-Fructose 6-phosphate + H+ + NADH  (cytosol)
   Genes: (WP_024120236.1 or L236_RS0101265) or (L236_RS0101265 or WP_024120236.1)

6. Mannose-6-Phosphate Isomerase (MAN6PI), EC 5.3.1.8
   D-Mannose 6-phosphate ⇌ D-Fructose 6-phosphate  (cytosol)
   Genes: L236_RS0102265 or L236_RS0113030 or WP_024120352.1 or WP_024123059.1 or WP_024120400.1 or L236_RS0102000 or L236_RS0118070

7. UTP:D-Fructose-6-Phosphate 1-Phosphotransferase (r0191)
   D-Fructose 6-phosphate + UTP → D-Fructose 1,6-bisphosphate + H+ + UDP  (cytosol)
   Genes: L236_RS0121130 or WP_024123593.1 or L236_RS0121135

8. L-fucose isomerase (FCI), EC 5.3.1.25
   L-fucose ⇌ L-fuculose  (cytosol)

9. L-fuculokinase (FCLK), EC 2.7.1.51
   ATP + L-fuculose → ADP + L-Fuculose 1-phosphate + H+  (cytosol)

10. L-fuculose 1-phosphate aldolase (FCLPA), EC 4.1.2.17
   L-Fuculose 1-phosphate ⇌ Dihydroxyacetone phosphate + (S)-lactaldehyde  (cytosol)

11. D-Fructose 1-Phosphate D-Glyceraldehyde-3-Phosphate-Lyase (FBA2), EC 4.1.2.13
   D-Fructose 1-phosphate ⇌ Dihydroxyacetone phosphate + D-Glyceraldehyde  (cytosol)
   Genes: L236_RS0118815

12. Rhamnulose-1-phosphate aldolase (RMPA), EC 4.1.2.19
   L-Rhamnulose 1-phosphate ⇌ Dihydroxyacetone phosphate + (S)-lactaldehyde  (cytosol)
   Genes: L236_RS0115645 and L236_RS0115645

13. Triokinase (TRIOK), EC 2.7.1.28
   ATP + D-Glyceraldehyde → ADP + Glyceraldehyde 3-phosphate + H+  (cytosol)
   Genes: WP_024123480.1 or L236_RS0120435

14. Fucokinase (FK), EC 2.7.1.52
   ATP + L-fucose → ADP + L-Fucose 1-phosphate + H+  (cytosol)
   Genes: L236_RS0107215 or WP_024121245.1

15. Hexokinase (D-Mannose:ATP) (HEX4), EC 2.7.1.1, 2.7.1.7
   ATP + D-Mannose → ADP + H+ + D-Mannose 6-phosphate  (cytosol)

16. Alpha-galactosidase (EC 3.2.1.22) (MANA4)
   H2O + mannotriose (beta-1,4) ⇌ D-Galactose + Melibiose  (cytosol)
   Genes: L236_RS0102950 or L236_RS0115135

17. L-rhamnose isomerase (RMI), EC 5.3.1.14
   L-Rhamnose ⇌ L-Rhamnulose  (cytosol)
   Genes: (L236_RS0115625 or WP_024122627.1) or (WP_024122627.1 or L236_RS0115625)

18. rhamnulokinase (RMK), EC 2.7.1.5
   ATP + L-Rhamnulose → ADP + H+ + L-Rhamnulose 1-phosphate  (cytosol)
   Genes: WP_024122629.1 or L236_RS0115635

19. D-Sorbitol Dehydrogenase (D-Fructose Producing) (SBTD_D2), EC 1.1.1.14, 1.1.1.15
   NAD+ + D-glucitol → D-Fructose + H+ + NADH  (cytosol)
   Genes: L236_RS0102395 or WP_024120418.1

20. Hexokinase (D-Fructose:ATP) (HEX7), EC 2.7.1.1, 2.7.1.4
   ATP + D-Fructose → ADP + D-Fructose 6-phosphate + H+  (cytosol)

21. Ketohexokinase (KHK), EC 2.7.1.3
   ATP + D-Fructose → ADP + D-Fructose 1-phosphate + H+  (cytosol)
   Genes: L236_RS0111460

22. xylose isomerase (XYLI2), EC 5.3.1.5
   D-glucose ⇌ D-Fructose  (cytosol)
   Genes: (WP_024120151.1 or WP_024121671.1 or WP_024120368.1 or L236_RS0109775) or (WP_024122649.1 or L236_RS0115735)

23. salicylaldehyde:NAD+ oxidoreductase (SCALDOR)
   H2O + NAD+ + Salicylaldehyde ⇌ 2 H+ + NADH + Salicylic acid, o-Hydroxybenzoic acid  (cytosol)
   Genes: L236_RS0108450 or WP_024121440.1

24. UTP:D-Tagatose 6-phosphate 1-phosphotransferase (r0612)
   D-Tagatose 6-phosphate + UTP ⇌ H+ + D-Tagatose 1,6-biphosphate + UDP  (cytosol)
   Genes: L236_RS0121130 or WP_024123593.1 or L236_RS0121135

Genes: L236_RS0118140, WP_024123070.1, WP_024120714.1, L236_RS0104215, L236_RS0118815, L236_RS0103335, WP_024122736.1, L236_RS0107215, WP_024121245.1, WP_024123593.1, L236_RS0121130, L236_RS0121135, L236_RS0111460, WP_024120236.1, L236_RS0101265, L236_RS0102265, L236_RS0113030, WP_024120352.1, WP_024123059.1, WP_024120400.1, L236_RS0102000, L236_RS0118070, L236_RS0102950, L236_RS0115135, L236_RS0115625, WP_024122627.1, WP_024122629.1, L236_RS0115635, L236_RS0115645, L236_RS0102395, WP_024120418.1, L236_RS0108450, WP_024121440.1, WP_024123480.1, L236_RS0120435, WP_024120151.1, WP_024121671.1, WP_024120368.1, L236_RS0109775, WP_024122649.1, L236_RS0115735